# Vesicle trafficking > endocytic trafficking > ubiquitylated cargo adaptation > cargo deubiquitination > deubiquitinase (AMSH)

Organism: Arabidopsis thaliana
Source: MapMan bin assignment (PLAZA 5.0)

Genes assigned to this bin (3):
- AMSH1 (associated molecule with the SH3 domain of STAM 1)
- AMSH2 (associated molecule with the SH3 domain of STAM 2)
- AMSH3 (associated molecule with the SH3 domain of STAM 3)

Identifier: 22.4.3.2.1
Parent bin: Vesicle trafficking > endocytic trafficking > ubiquitylated cargo adaptation > cargo deubiquitination
